EMBL GEMs Rubripirellula obstinata CECT 8602: genome-scale metabolic model of Rubripirellula obstinata CECT 8602
Built automatically with CarveMe from the RefSeq genome (Machado et al. 2018, PMID 30192979).

The model has 1440 reactions, 1032 metabolites and 662 genes. Metabolites by compartment: cytosol 763, periplasm 138, extracellular space 131.
The model file names no subsystems; reactions are grouped by the subsystem or pathway that their identifiers have in BiGG, VMH, KEGG or MetaCyc, so a group may be only a fragment of its pathway.

Subsystems (reactions, genes):
- Exchange and demand reactions: 130, 0
- Cell Envelope Biosynthesis: 117, 34
- Glycerophospholipid metabolism: 106, 12
- Cofactor and Prosthetic Group Biosynthesis: 94, 88
- Transport, Inner Membrane: 93, 29
- Nucleotide Salvage Pathway: 82, 52
- Alternate Carbon Metabolism: 81, 69
- Transport, Outer Membrane Porin: 58, 2
- Membrane Lipid Metabolism: 54, 25
- Transport: 54, 47
- Arginine and proline metabolism: 33, 26
- Transport, extracellular: 28, 17
- Reactions with no subsystem: 26, 14
- Purine and Pyrimidine Biosynthesis: 23, 25
- Glycolysis / Gluconeogenesis: 23, 38
- Inorganic Ion Transport and Metabolism: 23, 13
- Tyrosine, Tryptophan, and Phenylalanine Metabolism: 20, 23
- Lipopolysaccharide Biosynthesis / Recycling: 20, 13
- Methionine Metabolism: 18, 11
- Valine, leucine, and isoleucine metabolism: 15, 9
- Folate Metabolism: 15, 11
- Cysteine Metabolism: 14, 22
- Pentose phosphate pathway: 14, 14
- Citric Acid Cycle: 13, 18
- Nitrogen metabolism: 13, 11
- Oxidative Phosphorylation: 13, 17
- Threonine and Lysine Metabolism: 12, 14
- Transport, Outer Membrane: 11, 1
- Vitamins and Cofactor Biosynthesis: 11, 10
- Histidine metabolism: 10, 11
- Carbohydrates and related molecules: 9, 6
- Pyruvate metabolism: 8, 14
- Glycine and Serine Metabolism: 8, 8
- Amino acids and related molecules: 7, 6
- Alanine and Aspartate Metabolism: 6, 10
- Lysine metabolism: 6, 4
- Fatty Acid Metabolism: 6, 0
- Xylan Metabolism: 6, 2
- Fatty acid activation: 5, 3
- Glutamate metabolism: 5, 6
- TCA cycle: 4, 4
- Amino Acid Metabolism: 4, 4
- Methylglyoxal Metabolism: 4, 2
- Sulfur metabolism: 4, 3
- 4 hydroxyphenylacetate catabolism: 4, 1
- Pyrimidine metabolism: 4, 5
- Aromatic Compounds Degradation, B Ketoadipate pathway: 4, 1
- Energy Metabolism: 4, 2
- NAD Metabolism: 4, 2
- Anaplerotic Reactions: 4, 5
- Glycolysis: 3, 1
- Aromatic Acid Breakdown: 3, 1
- Murein Recycling: 3, 5
- Fatty Acid Degradation: 3, 4
- Nucleotide Metabolism: 3, 3
- Nucleotides: 3, 3
- Polyprenyl Metabolism: 3, 2
- Fructose and mannose metabolism: 3, 3
- Phosphate and sulfur: 3, 2
- Galactose metabolism: 3, 2
- Glycine, serine, alanine, and threonine metabolism: 3, 3
- Fatty acid synthesis: 3, 2
- Thiamine metabolism: 2, 2
- Coenzymes and prosthetic groups: 2, 2
- Glycerolipid metabolism: 2, 3
- Redox Metabolism: 2, 3
- Starch and sucrose metabolism: 2, 2
- Butanoate metabolism: 2, 4
- Aromatic Compound degradation: 2, 0
- Other Amino Acid Metabolism: 2, 1
- Secondary transporters: 2, 1
- Folate biosynthesis: 2, 2
- Riboflavin metabolism: 2, 2
- Membrane bioenergetics: 2, 0
- Glucan Metabolism: 2, 1
- Glyoxylate and dicarboxylate metabolism: 2, 2
- Glyoxylate Metabolism: 2, 1
- Lipids: 2, 2
- Central Metabolism: 2, 4
- Biomass and maintenance functions: 2, 3
- Gluconeogenesis: 2, 2
- Respiration: 2, 2
- Nucleotides and nucleic acids: 2, 1
- Purine metabolism (De novo): 1, 2
- Stickland Reaction: 1, 1
- Alternate Carbon and Nitrogen source, Amines and Polyamines Metabolism: 1, 1
- Pyrimidine catabolism: 1, 1
- Valine, leucine and isoleucine degradation: 1, 0
- Respiratory chain: 1, 2
- Glycine, serine and threonine metabolism: 1, 0
- One carbon pool by folate: 1, 2
- Membrane Metabolism: 1, 0
- DGLU transport: 1, 0
- Tyrosine metabolism: 1, 1
- Citrate cycle (TCA cycle): 1, 1
- Fatty acid elongation: 1, 2
- Channel-type facilitator: 1, 3
- Laminarine Metabolism: 1, 1
- 1 2 Propanediol Catabolism: 1, 2
- Inositol Metabolism: 1, 1
- Propanoate metabolism: 1, 1
- Nicotinate and nicotinamide metabolism: 1, 1
- Purine metabolism: 1, 1
- Other: 1, 0
- Nitrite metabolism: 1, 1
- Glutathione metabolism: 1, 1
- Starch metabolism: 1, 1
- Vitamin B6 metabolism: 1, 1
- Pyridoxine Metabolism: 1, 1
- Glycogen and sucrose metabolism: 1, 1
- SUCC transport: 1, 1
- FUM transport: 1, 0
- Sulfur Cysteine and methionine metabolism: 1, 1
- Cofactor and Prosthetic Group Metabolism: 1, 5
- Tryptophan metabolism: 1, 1

Biomass reaction Biomass reaction: 0.000215957 10-Formyltetrahydrofolate + 0.497466 L-Alanine + 0.000215957 S-Adenosyl-L-methionine + 0.286451 L-Arginine + 0.233442 L-Asparagine + 0.233442 L-Aspartate + 52.4155 ATP + 0.00504062 Calcium + 0.00504062 Chloride + 0.000557809 Coenzyme A + 9.68419e-05 Co2+ + 0.129292 CTP + 0.000686609 Cu2+ + 0.0886878 L-Cysteine + 0.0253397 DATP + 0.0261638 DCTP + 0.0261638 DGTP + 0.0253397 DTTP + 0.000215957 Flavin adenine dinucleotide oxidized + 0.00650293 Fe2+ + 0.00756142 Fe3+ + 0.254849 L-Glutamine + 0.254849 L-Glutamate + 0.59329 Glycine + 0.208303 GTP + 47.0666 H2O + 0.0917461 L-Histidine + 0.281354 L-Isoleucine + 0.189029 Potassium + 0.436303 L-Leucine + 0.332324 L-Lysine + 0.148832 L-Methionine + 0.00840103 Magnesium + 0.000215957 5,10-Methylenetetrahydrofolate + 0.000669178 Mn2+ + 9.68419e-05 Menaquinol 8 + 0.00177318 Nicotinamide adenine dinucleotide + 0.000432883 Nicotinamide adenine dinucleotide phosphate + 0.179414 L-Phenylalanine + 0.214074 L-Proline + 0.000215957 Pyridoxal 5'-phosphate + 0.000215957 Riboflavin + 0.208977 L-Serine + 0.004201 Sulfate + 0.000215957 5,6,7,8-Tetrahydrofolate + 0.000215957 Thiamine diphosphate + 0.245675 L-Threonine + 0.0550478 L-Tryptophan + 0.133541 L-Tyrosine + 0.0968419 Undecaprenyl-diphospho-N-acetylmuramoyl-(N-acetylglucosamine)-L-ala-D-glu-meso-2,6-diaminopimeloyl-D-ala-D-ala + 0.139553 UTP + 0.409798 L-Valine + 0.000330231 Zinc => 52.2462 ADP + 52.2462 H+ + 52.242 Phosphate + 0.749462 Diphosphate